CTP biosynthesis via de novo pathway in Oryzomonas japonica

Class: Pyrimidine metabolism. Proteins placed by automatic annotation (unreviewed entries).

Sub-pathway: UDP from UMP (UMPK route)
Step 1 of 1: UMP kinase (EC 2.7.4.22). Genes: pyrH (F6V25_06955, A0A7J4ZTS3)
  UMP + ATP = UDP + ADP [RHEA:24400]

Sub-pathway: CTP from UDP
Step 2 of 2: CTP synthase (glutamine hydrolyzing) (EC 6.3.4.2). Genes: pyrG (F6V25_11505, A0A7J4ZPC3)
  UTP + L-glutamine + ATP + H2O = CTP + L-glutamate + ADP + phosphate + 2 H(+) [RHEA:26426]
  L-glutamine + H2O = L-glutamate + NH4(+) [RHEA:15889]
  UTP + NH4(+) + ATP = CTP + ADP + phosphate + 2 H(+) [RHEA:16597]
